A KEGG organism pathway
Organism: Streptomyces viridosporus (Prokaryotes > Bacteria > Actinomycetota > Streptomyces)
Genes are placed on KEGG's reference pathway by orthology. The organism may not use every step.

Interactions and regulation (reference wiring, genes placed by orthology)
- Key: -> activation, -| inhibition, => induced expression, =| repressed expression, --- binding, -+- dissociation, ..> indirect effect, -/- lost interaction, ... state change.
- ptsP -> CP969_28060 [ptsH] (phosphorylation)
- CP969_28060 [ptsH] -> CP969_07915 [crr]; CP969_15595 [nagE]/CP969_15600 [nagE] (phosphorylation)
- CP969_07915 [crr] is linked to D-Glucose 6-phosphate (relation type not given)
- CP969_15595 [nagE]/CP969_15600 [nagE] is linked to N-Acetyl-D-glucosamine 6-phosphate (relation type not given)
- CP969_07915 [crr] is linked to Maltose 6'-phosphate/D-Glucose 6-phosphate (relation type not given)
- CP969_07915 [crr] is linked to Arbutin 6-phosphate/Salicin 6-phosphate/6-Phospho-beta-D-glucosyl-(1,4)-D-glucose (relation type not given)
- CP969_07915 [crr] is linked to N-Acetylmuramic acid 6-phosphate (relation type not given)
- CP969_07915 [crr] is linked to alpha,alpha'-Trehalose 6-phosphate (relation type not given)
- CP969_28060 [ptsH] -> CP969_17165 [fruA] (phosphorylation)
- D-Glucose is linked to CP969_07915 [crr] (relation type not given)
- pfkB is linked to beta-D-Fructose 1,6-bisphosphate (relation type not given)
- N-Acetyl-D-glucosamine is linked to CP969_15595 [nagE]/CP969_15600 [nagE] (relation type not given)
- Maltose/D-Glucose is linked to CP969_07915 [crr] (relation type not given)
- Arbutin/Salicin/Cellobiose is linked to CP969_07915 [crr] (relation type not given)
- alpha,alpha-Trehalose is linked to CP969_07915 [crr] (relation type not given)
- N-Acetylmuramate is linked to CP969_07915 [crr] (relation type not given)

Genes
- ptsP (CP969_07920): phosphoenolpyruvate--protein phosphotransferase [K08483; EC 2.7.3.9]
- CP969_28060: HPr family phosphocarrier protein [K02784]
- CP969_07915: PTS glucose transporter subunit IIA [K02777; EC 2.7.1.-]
- CP969_15595: PTS lactose transporter subunit IIC [K02804; EC 2.7.1.193]
- CP969_15600: PTS sugar transporter subunit IIA [K02804; EC 2.7.1.193]
- CP969_17165: PTS lactose transporter subunit IIC [K02770; EC 2.7.1.202]
- pfkB (CP969_17170): 1-phosphofructokinase [K00882; EC 2.7.1.56]

Name of this pathway: Phosphotransferase system (PTS) - Streptomyces viridosporus
KEGG pathway svd02060
Class: Environmental Information Processing > Membrane transport
